Organism: Nocardioides mesophilus. Proteins placed by automatic annotation (unreviewed entries).

Sub-pathway: L-leucine from 3-methyl-2-oxobutanoate
Step 1 of 4: 2-isopropylmalate synthase (EC 2.3.3.13). Genes: leuA (H9L09_02330, A0A7G9RCK6)
  3-methyl-2-oxobutanoate + acetyl-CoA + H2O = (2S)-2-isopropylmalate + CoA + H(+) [RHEA:21524]
Step 2 of 4: 3-isopropylmalate dehydratase (EC 4.2.1.33). Genes: leuC (H9L09_16480, A0A7G9R909), leuD (H9L09_16485, A0A7G9R910)
  (2R,3S)-3-isopropylmalate = (2S)-2-isopropylmalate [RHEA:32287]
Step 3 of 4: 3-isopropylmalate dehydrogenase (EC 1.1.1.85). Genes: leuB (H9L09_16370, A0A7G9RHN3)
  (2R,3S)-3-isopropylmalate + NAD(+) = 4-methyl-2-oxopentanoate + CO2 + NADH [RHEA:32271]
Step 4 of 4: branched-chain-amino-acid transaminase (EC 2.6.1.42). Genes: H9L09_16375 (A0A7G9R8Z2)
  L-isoleucine + 2-oxoglutarate = (S)-3-methyl-2-oxopentanoate + L-glutamate [RHEA:24801]
  L-leucine + 2-oxoglutarate = 4-methyl-2-oxopentanoate + L-glutamate [RHEA:18321]
  L-valine + 2-oxoglutarate = 3-methyl-2-oxobutanoate + L-glutamate [RHEA:24813]

Pathway: L-leucine biosynthesis (amino-acid biosynthesis) in Nocardioides mesophilus.
